RNA biosynthesis > RNA polymerase II-dependent transcription > transcription co-activation > SAGA complex
Cucumis sativus L., MapMan bin assignment (PLAZA 5.0)

Identifier: 15.3.4.3
Parent bin: RNA biosynthesis > RNA polymerase II-dependent transcription > transcription co-activation
Child terms with annotated genes: RNA biosynthesis > RNA polymerase II-dependent transcription > transcription co-activation > SAGA complex > HAT histone acetyltransferase module (7); RNA biosynthesis > RNA polymerase II-dependent transcription > transcription co-activation > SAGA complex > DUB histone deubiquitinating module (4); RNA biosynthesis > RNA polymerase II-dependent transcription > transcription co-activation > SAGA complex > SPT recruitment module (7); RNA biosynthesis > RNA polymerase II-dependent transcription > transcription co-activation > SAGA complex > component CHR5 (1)

RNA biosynthesis > RNA polymerase II-dependent transcription > transcription co-activation > SAGA complex > HAT histone acetyltransferase module (7):
- CsaV3_1G040680
- CsaV3_7G021180
- CsaV3_3G042890
- CsaV3_1G014760
- CsaV3_6G004200
- CsaV3_1G015550
- CsaV3_6G052930

RNA biosynthesis > RNA polymerase II-dependent transcription > transcription co-activation > SAGA complex > DUB histone deubiquitinating module (4):
- CsaV3_1G036430
- CsaV3_2G003240
- CsaV3_6G032220
- CsaV3_4G036430

RNA biosynthesis > RNA polymerase II-dependent transcription > transcription co-activation > SAGA complex > SPT recruitment module (7):
CsaV3_2G031400 CsaV3_3G047090 CsaV3_4G000450 CsaV3_6G047090 CsaV3_7G026510 CsaV3_7G029840 CsaV3_7G034240

RNA biosynthesis > RNA polymerase II-dependent transcription > transcription co-activation > SAGA complex > component CHR5 (1):
- CsaV3_6G039100
